RNA biosynthesis > RNA polymerase II-dependent transcription > transcription co-activation > MEDIATOR complex > tail module > component MED14
Punica granatum, MapMan bin assignment (PLAZA 5.0)

Identifier: 15.3.4.4.3.4
Parent bin: RNA biosynthesis > RNA polymerase II-dependent transcription > transcription co-activation > MEDIATOR complex > tail module

Genes assigned to this bin (1):
- PGR142G2894
